Organism: Solanum lycopersicum
Source: MapMan bin assignment (PLAZA 5.0)

Genes assigned to this bin (2):
- LOC101249731 (glycerol-3-phosphate acyltransferase 5-like)
- Solyc04g011600.4

MapMan bin: Cell wall organisation > cutin and suberin > cuticular lipid formation > monoacylglyceryl ester monomer biosynthesis > suberin sn-glycerol-3-phosphate acyltransferase
Identifier: 21.9.1.5.2
Parent bin: Cell wall organisation > cutin and suberin > cuticular lipid formation > monoacylglyceryl ester monomer biosynthesis
